Glyoxylate cycle in Piedraia hortae CBS 480.64

Class: Carbohydrate metabolism. Proteins placed by automatic annotation (unreviewed entries).

Sub-pathway: (S)-malate from isocitrate
Step 2 of 2: malate synthase (EC 2.3.3.9). Genes: K470DRAFT_216325 (A0A6A7C298)
  glyoxylate + acetyl-CoA + H2O = (S)-malate + CoA + H(+) [RHEA:18181]
